Gut microbiome atlas model msp_1208: Glyoxylate and dicarboxylate metabolism
Organism: unclassified Lactobacillus (metagenomic species pangenome msp_1208)
6 reactions.
The model file names no subsystems; reactions are grouped by the subsystem or pathway that their identifiers have in BiGG, VMH, KEGG or MetaCyc, so a group may be only a fragment of its pathway.

- NAD + Formate -> NADH + CO2 in the cytosol. Formate:NAD+ oxidoreductase (EC 1.2.1.2), no gene assigned.
- NAD + Glycine + Tetrahydrofolate <-> NADH + CO2 + NH3 + 5-10-Methylenetetrahydrofolate in the cytosol. glycine synthase (EC 2.1.2.10), no gene assigned.
- H2O + NAD + Glycolaldehyde -> NADH + 2 H+ + Glycolate in the cytosol. glycolaldehyde:NAD+ oxidoreductase (EC 1.2.1.21), no gene assigned.
- O2 + Glycolate -> H2O2 + Glyoxalate in the cytosol. (S)-2-Hydroxy-acid:oxygen 2-oxidoreductase (EC 1.1.3.15), no gene assigned.
- H2O + 2-Phosphoglycolate -> Phosphate + H+ + Glycolate in the cytosol. 2-Phosphoglycolate phosphohydrolase (EC 3.1.3.18), no gene assigned.
- (R)-3-Hydroxybutanoyl-CoA <-> H2O + Crotonyl-CoA in the cytosol. (3R)-3-Hydroxybutanoyl-CoA hydro-lyase (EC 4.2.1.55), no gene assigned.